Organism: Lolium perenne
Source: MapMan bin assignment (PLAZA 5.0)

Genes assigned to this bin (1):
- V3.Lp_chr4_0G8662

MapMan bin: Coenzyme metabolism > chlorophyll metabolism > chlorophyll catabolism > chlorophyll b reductase complex > component NOL
Identifier: 7.13.2.4.2
Parent bin: Coenzyme metabolism > chlorophyll metabolism > chlorophyll catabolism > chlorophyll b reductase complex
